MapMan bin: RNA biosynthesis > RNA polymerase II-dependent transcription > transcription elongation > ELONGATOR transcription elongation complex
Species: Marchantia polymorpha
Database: MapMan bin assignment (PLAZA 5.0)
Identifier: 15.3.5.2
Parent bin: RNA biosynthesis > RNA polymerase II-dependent transcription > transcription elongation
Child terms with annotated genes: RNA biosynthesis > RNA polymerase II-dependent transcription > transcription elongation > ELONGATOR transcription elongation complex > component ELP1 (1); RNA biosynthesis > RNA polymerase II-dependent transcription > transcription elongation > ELONGATOR transcription elongation complex > component ELP2 (1); RNA biosynthesis > RNA polymerase II-dependent transcription > transcription elongation > ELONGATOR transcription elongation complex > component ELP3 (1); RNA biosynthesis > RNA polymerase II-dependent transcription > transcription elongation > ELONGATOR transcription elongation complex > component ELP4 (1); RNA biosynthesis > RNA polymerase II-dependent transcription > transcription elongation > ELONGATOR transcription elongation complex > component ELP5 (1); RNA biosynthesis > RNA polymerase II-dependent transcription > transcription elongation > ELONGATOR transcription elongation complex > component ELP6 (1); RNA biosynthesis > RNA polymerase II-dependent transcription > transcription elongation > ELONGATOR transcription elongation complex > associated regulatory component DRL1 (1)

RNA biosynthesis > RNA polymerase II-dependent transcription > transcription elongation > ELONGATOR transcription elongation complex > component ELP1 (1):
Mapoly0015s0194

RNA biosynthesis > RNA polymerase II-dependent transcription > transcription elongation > ELONGATOR transcription elongation complex > component ELP2 (1):
Mapoly0064s0032

RNA biosynthesis > RNA polymerase II-dependent transcription > transcription elongation > ELONGATOR transcription elongation complex > component ELP3 (1):
Mapoly0095s0008

RNA biosynthesis > RNA polymerase II-dependent transcription > transcription elongation > ELONGATOR transcription elongation complex > component ELP4 (1):
Mapoly0006s0234

RNA biosynthesis > RNA polymerase II-dependent transcription > transcription elongation > ELONGATOR transcription elongation complex > component ELP5 (1):
Mapoly0156s0014

RNA biosynthesis > RNA polymerase II-dependent transcription > transcription elongation > ELONGATOR transcription elongation complex > component ELP6 (1):
Mapoly0003s0199

RNA biosynthesis > RNA polymerase II-dependent transcription > transcription elongation > ELONGATOR transcription elongation complex > associated regulatory component DRL1 (1):
- Mapoly0008s0061
